Pathway: Riboflavin metabolism - Thiomicrorhabdus lithotrophica
KEGG pathway tlh00740
Organism: Thiomicrorhabdus lithotrophica (Prokaryotes > Bacteria > other Gammaproteobacteria > Thiomicrorhabdus)
The steps and any description are KEGG's general ones. This genome's genes are matched to them by orthology.
Class: Metabolism > Metabolism of cofactors and vitamins

## Riboflavin biosynthesis, plants and bacteria, GTP => riboflavin/FMN/FAD (module M00125, partly present)
Step 1: GTP => 2,5-Diamino-6-(5-phospho-D-ribosylamino)pyrimidin-4(3H)-one. GTP + 4 H2O <=> Formate + 2,5-Diamino-6-(5-phospho-D-ribosylamino)pyrimidin-4(3H)-one + 2 Orthophosphate (R00425, EC 3.5.4.25). Catalysed by 3,4-dihydroxy 2-butanone 4-phosphate synthase / GTP cyclohydrolase II: ribBA (NR989_06960).
Step 2: 2,5-Diamino-6-(5-phospho-D-ribosylamino)pyrimidin-4(3H)-one => 5-Amino-6-(5'-phosphoribosylamino)uracil. 2,5-Diamino-6-(5-phospho-D-ribosylamino)pyrimidin-4(3H)-one + H2O <=> 5-Amino-6-(5'-phosphoribosylamino)uracil + Ammonia (R03459, EC 3.5.4.26). Catalysed by diaminohydroxyphosphoribosylaminopyrimidine deaminase / 5-amino-6-(5-phosphoribosylamino)uracil reductase: ribD (NR989_06970).
Step 3: 5-Amino-6-(5'-phosphoribosylamino)uracil => 5-Amino-6-(5'-phospho-D-ribitylamino)uracil. 5-Amino-6-(5'-phospho-D-ribitylamino)uracil + NADP+ <=> 5-Amino-6-(5'-phosphoribosylamino)uracil + NADPH + H+ (R03458, EC 1.1.1.193). Catalysed by diaminohydroxyphosphoribosylaminopyrimidine deaminase / 5-amino-6-(5-phosphoribosylamino)uracil reductase: ribD.
Step 4: 5-Amino-6-(5'-phospho-D-ribitylamino)uracil => 5-Amino-6-(1-D-ribitylamino)uracil. Reaction R07280. No gene is listed for this step.
Step 5: New starting compound: D-Ribulose 5-phosphate => L-3,4-Dihydroxybutan-2-one 4-phosphate. D-Ribulose 5-phosphate <=> L-3,4-Dihydroxybutan-2-one 4-phosphate + Formate (R07281, EC 4.1.99.12). Catalysed by 3,4-dihydroxy 2-butanone 4-phosphate synthase / GTP cyclohydrolase II: ribBA.
Step 6: 5-Amino-6-(1-D-ribitylamino)uracil + L-3,4-Dihydroxybutan-2-one 4-phosphate => 6,7-Dimethyl-8-(D-ribityl)lumazine. 5-Amino-6-(1-D-ribitylamino)uracil + L-3,4-Dihydroxybutan-2-one 4-phosphate <=> 6,7-Dimethyl-8-(D-ribityl)lumazine + 2 H2O + Orthophosphate (R04457, EC 2.5.1.78). Catalysed by 6,7-dimethyl-8-ribityllumazine synthase: ribE (NR989_06955).
Step 7: 6,7-Dimethyl-8-(D-ribityl)lumazine => Riboflavin. 2 6,7-Dimethyl-8-(D-ribityl)lumazine <=> Riboflavin + 5-Amino-6-(1-D-ribitylamino)uracil (R00066, EC 2.5.1.9). Catalysed by riboflavin synthase: NR989_06965.
Step 8: Riboflavin => FMN. ATP + Riboflavin <=> ADP + FMN (R00549, EC 2.7.1.26). Catalysed by riboflavin kinase / FMN adenylyltransferase: ribF (NR989_09465).
Step 9: FMN => FAD. ATP + FMN <=> Diphosphate + FAD (R00161, EC 2.7.7.2). Catalysed by riboflavin kinase / FMN adenylyltransferase: ribF.

## Further reactions
* Dimethylallyl diphosphate => Dimethylallyl phosphate. Dimethylallyl diphosphate + H2O <=> Dimethylallyl phosphate + Orthophosphate (R12896, EC 3.6.1.-). Catalysed by ADP-ribose diphosphatase: NR989_05625.
